Organism: Zea mays Oh7B
Source: MaizeGDB_E2P2_Oh7B E2P2 pathway table (computationally predicted pathway/genome database)

Steps:
1. D-glucopyranose + ATP => D-glucopyranose 6-phosphate + ADP + H+ (EC 2.7.1.1, 2.7.1.2)
   enzyme: hexokinase, encoded by Zm00038ab078690, Zm00038ab123730, Zm00038ab144470, Zm00038ab156680, Zm00038ab157620, Zm00038ab290010, Zm00038ab290020, Zm00038ab291630, Zm00038ab300360, Zm00038ab361800, Zm00038ab371630, Zm00038ab398960, Zm00038ab437550
2. D-glucopyranose 6-phosphate <=> α-D-glucopyranose 1-phosphate (EC 5.4.2.2)
   enzyme: phosphoglucomutase (alpha-D-glucose-1,6-bisphosphate-dependent), encoded by Zm00038ab056650, Zm00038ab163050, Zm00038ab220090, Zm00038ab246350, Zm00038ab272140, Zm00038ab272150, Zm00038ab281050, Zm00038ab313240, Zm00038ab316010, Zm00038ab374530, Zm00038ab446970
3. H+ + α-D-glucopyranose 1-phosphate + GTP => GDP-α-D-glucose + diphosphate (EC 2.7.7.34)
   no enzyme is linked to this step in the database

Genes (24): Zm00038ab078690, Zm00038ab123730, Zm00038ab144470, Zm00038ab156680, Zm00038ab157620, Zm00038ab290010, Zm00038ab290020, Zm00038ab291630, Zm00038ab300360, Zm00038ab361800, Zm00038ab371630, Zm00038ab398960, Zm00038ab437550, Zm00038ab056650, Zm00038ab163050, Zm00038ab220090, Zm00038ab246350, Zm00038ab272140, Zm00038ab272150, Zm00038ab281050, Zm00038ab313240, Zm00038ab316010, Zm00038ab374530, Zm00038ab446970

Pathway name: GDP-glucose biosynthesis

Identifier: PWY-5661
Pathway class: GDP-sugar Biosynthesis
Evidence in the reference record: experimental
References: PMID 13876631

Summary (from the reference record of this pathway):
About 50 different nucleoside diphosphate sugars have been isolated, and many of these have been shown to be intermediates in the biosynthesis of various types of complex carbohydrates [PMID 11082198]. These substances and the enzymes involved in their synthesis, i.e., the nueleoside diphosphate sugar pyrophosphorylases, have been found in many organisms, including microorganisms, plants and animals [PMID 6034677, 4880218, 4891956]. The biological synthesis of GDP-α-D-glucose was first described in 1961 in bovine mammary gland [PMID 13876631]. The authors found that it was synthesized from GTP and α-D-glucose 1-phosphate by the enzyme glucose-1-phosphate guanylyltransferase, which they partially purified. A similar enzyme was partially purified from human mast cell tumors [PMID 6034677]. That enzyme also had GDP-D-mannose pyrophosphorylase activity. Surprisingly, no further work has focused on this enzyme since the 1967 publication. A dimeric GDP-D-mannose pyrophosphorylase (EC 2.7.7.13) has been purified from pig liver, and was shown to have higher activity with GDP-α-D-glucose (assayed in the reverse direction) than with GDP-α-D-mannose [PMID 7688733]. The purified small subunit from that enzyme was able to catalyze the GDP-D-mannose pyrophosphorylase activity on its own, but had no activity with α-D-glucose 1-phosphate, prompting the authors to suggest that the (uncharacterized) large subunit may be responsible for the GDP-D-glucose pyrophosphorylase activity. This hypothesis has not been tested yet [PMID 11082198].
